# Pentose phosphate pathway - Alienimonas californiensis
KEGG pathway acaf00030
Organism: Alienimonas californiensis (Prokaryotes > Bacteria > Planctomycetota > Alienimonas)
Projected from a reference pathway through KEGG orthologs, so not all of it need apply to this organism.
Class: Metabolism > Carbohydrate metabolism

The pentose phosphate pathway is a process of glucose turnover that produces NADPH as reducing equivalents and pentoses as essential parts of nucleotides. There are two different phases in the pathway. One is irreversible oxidative phase in which glucose-6P is converted to ribulose-5P by oxidative decarboxylation, and NADPH is generated. The other is reversible non-oxidative phase in which phosphorylated sugars are interconverted to generate xylulose-5P, ribulose-5P, and ribose-5P. Phosphoribosyl pyrophosphate (PRPP) formed from ribose-5P is an activated compound used in the biosynthesis of histidine and purine/pyrimidine nucleotides. This pathway map also shows the Entner-Doudoroff pathway where 6-P-gluconate is dehydrated and then cleaved into pyruvate and glyceraldehyde-3P.

Pentose phosphate pathway (Pentose phosphate cycle) (module M00004, complete in this genome)
Step 1: beta-D-Glucose 6-phosphate => D-Glucono-1,5-lactone 6-phosphate. beta-D-Glucose 6-phosphate + NADP+ <=> D-Glucono-1,5-lactone 6-phosphate + NADPH + H+ (R02736, EC 1.1.1.363, 1.1.1.49). Catalysed by glucose-6-phosphate 1-dehydrogenase: zwf (CA12_01770). Alternatively: beta-D-Glucose 6-phosphate + NAD+ <=> D-Glucono-1,5-lactone 6-phosphate + NADH + H+ (R10907, EC 1.1.1.363). Catalysed by glucose-6-phosphate 1-dehydrogenase: zwf.
Step 2: D-Glucono-1,5-lactone 6-phosphate => 6-Phospho-D-gluconate. D-Glucono-1,5-lactone 6-phosphate + H2O <=> 6-Phospho-D-gluconate (R02035, EC 3.1.1.31). Catalysed by 6-phosphogluconolactonase: pgl (CA12_42430).
Step 3: 6-Phospho-D-gluconate => D-Ribulose 5-phosphate. 6-Phospho-D-gluconate + NADP+ <=> D-Ribulose 5-phosphate + CO2 + NADPH + H+ (R01528, EC 1.1.1.44). Catalysed by 6-phosphogluconate dehydrogenase: gndA (CA12_41200). Alternatively: 6-Phospho-D-gluconate + NAD+ <=> D-Ribulose 5-phosphate + CO2 + NADH + H+ (R10221, EC 1.1.1.343). Catalysed by 6-phosphogluconate dehydrogenase: gndA.
Step 4: D-Ribulose 5-phosphate <=> D-Xylulose 5-phosphate (R01529, EC 5.1.3.1). Catalysed by ribulose-phosphate 3-epimerase: rpe (CA12_36360).
Step 5: From the product of step 3: D-Ribulose 5-phosphate <=> D-Ribose 5-phosphate. D-Ribose 5-phosphate <=> D-Ribulose 5-phosphate (R01056, EC 5.3.1.6). Catalysed by ribose 5-phosphate isomerase B: rpiB_1 (CA12_33940), rpiB_2 (CA12_35030).
Step 6: D-Ribose 5-phosphate + D-Xylulose 5-phosphate <=> Sedoheptulose 7-phosphate + D-Glyceraldehyde 3-phosphate. Sedoheptulose 7-phosphate + D-Glyceraldehyde 3-phosphate <=> D-Ribose 5-phosphate + D-Xylulose 5-phosphate (R01641, EC 2.2.1.1). Catalysed by transketolase: tktB (CA12_17310), dxs_1 (CA12_17320).
Step 7: Sedoheptulose 7-phosphate + D-Glyceraldehyde 3-phosphate <=> D-Erythrose 4-phosphate + D-Fructose 6-phosphate (R08575, EC 2.2.1.2). Catalysed by transaldolase: tal (CA12_24580).
Step 8: D-Erythrose 4-phosphate + D-Xylulose 5-phosphate <=> D-Fructose 6-phosphate + D-Glyceraldehyde 3-phosphate. D-Fructose 6-phosphate + D-Glyceraldehyde 3-phosphate <=> D-Erythrose 4-phosphate + D-Xylulose 5-phosphate (R01067, EC 2.2.1.1). Catalysed by transketolase: tktB, dxs_1.
Step 9: D-Fructose 6-phosphate <=> alpha-D-Glucose 6-phosphate. alpha-D-Glucose 6-phosphate <=> D-Fructose 6-phosphate (R13199, EC 5.3.1.9). Catalysed by glucose-6-phosphate isomerase: pgi (CA12_32240).
Step 10: alpha-D-Glucose 6-phosphate <=> beta-D-Glucose 6-phosphate (R02739, EC 5.3.1.9). Catalysed by glucose-6-phosphate isomerase: pgi.

Formaldehyde assimilation, ribulose monophosphate pathway (module M00345, partly present)
Step 1: D-Ribulose 5-phosphate + Formaldehyde <=> D-arabino-Hex-3-ulose 6-phosphate. Reaction R05338. No gene is listed for this step.
Step 2: D-arabino-Hex-3-ulose 6-phosphate <=> D-Fructose 6-phosphate. Reaction R05339. No gene is listed for this step.
Step 3: D-Fructose 6-phosphate => D-Fructose 1,6-bisphosphate. ATP + D-Fructose 6-phosphate <=> ADP + D-Fructose 1,6-bisphosphate (R00756, EC 2.7.1.11). Catalysed by ATP-dependent phosphofructokinase / diphosphate-dependent phosphofructokinase: pfp (CA12_14770), pfkA_1 (CA12_32540), pfkA_2 (CA12_41240).
Step 4: D-Fructose 1,6-bisphosphate <=> D-Glyceraldehyde 3-phosphate. D-Fructose 1,6-bisphosphate <=> Glycerone phosphate + D-Glyceraldehyde 3-phosphate (R01068, EC 4.1.2.13). Catalysed by fructose-bisphosphate aldolase, class II: fba (CA12_43320).

Further reactions
- D-Ribose 5-phosphate <=> 5-Phospho-alpha-D-ribose 1-diphosphate. ATP + D-Ribose 5-phosphate <=> AMP + 5-Phospho-alpha-D-ribose 1-diphosphate (R01049, EC 2.7.6.1). Catalysed by ribose-phosphate pyrophosphokinase: prs (CA12_20040).
- D-Fructose 6-phosphate <=> D-Fructose 1,6-bisphosphate. Diphosphate + D-Fructose 6-phosphate <=> Orthophosphate + D-Fructose 1,6-bisphosphate (R00764, EC 2.7.1.90). Catalysed by ATP-dependent phosphofructokinase / diphosphate-dependent phosphofructokinase: pfp, pfkA_1, pfkA_2.
- alpha-D-Glucose 6-phosphate <=> beta-D-Fructose 6-phosphate (R02740, EC 5.3.1.9). Catalysed by glucose-6-phosphate isomerase: pgi.
- D-Gluconic acid => 6-Phospho-D-gluconate. ATP + D-Gluconic acid <=> ADP + 6-Phospho-D-gluconate (R01737, EC 2.7.1.12). Catalysed by gluconokinase: gntK (CA12_04410).
- D-Glycerate => 2-Phospho-D-glycerate. D-Glycerate + ATP <=> 2-Phospho-D-glycerate + ADP (R08572, EC 2.7.1.165). Catalysed by glycerate 2-kinase: ttuD (CA12_34000).
- D-Glucono-1,5-lactone => D-Gluconic acid. D-Glucono-1,5-lactone + H2O <=> D-Gluconic acid (R01519, EC 3.1.1.17). Catalysed by gluconolactonase: gnl (CA12_03600).
- D-Ribose <=> D-Ribose 5-phosphate. ATP + D-Ribose <=> ADP + D-Ribose 5-phosphate (R01051, EC 2.7.1.15). Catalysed by ribokinase: rbsK_1 (CA12_18340).
- alpha-D-Ribose 1-phosphate <=> D-Ribose 5-phosphate (R01057, EC 5.4.2.2). Catalysed by phosphoglucomutase: pgcA (CA12_38780).
- beta-D-Glucose <=> D-Glucono-1,5-lactone. beta-D-Glucose + NAD+ <=> D-Glucono-1,5-lactone + NADH + H+ (R01520, EC 1.1.1.47). Catalysed by glucose 1-dehydrogenase: ycdF (CA12_14990), gdhIV (CA12_30690).
- beta-D-Glucose <=> D-Glucono-1,5-lactone. beta-D-Glucose + NADP+ <=> D-Glucono-1,5-lactone + NADPH + H+ (R01521, EC 1.1.1.47). Catalysed by glucose 1-dehydrogenase: ycdF, gdhIV.
- 2-Deoxy-D-ribose 5-phosphate <=> D-Glyceraldehyde 3-phosphate. 2-Deoxy-D-ribose 5-phosphate <=> D-Glyceraldehyde 3-phosphate + Acetaldehyde (R01066, EC 4.1.2.4). Catalysed by deoxyribose-phosphate aldolase: deoC2 (CA12_01220).
- Deoxyribose <=> 2-Deoxy-D-ribose 5-phosphate. 2-Deoxy-D-ribose 5-phosphate + ADP <=> Deoxyribose + ATP (R02750, EC 2.7.1.15). Catalysed by ribokinase: rbsK_1.
- D-Glucose => D-Glucono-1,5-lactone. D-Glucose + Ubiquinone <=> D-Glucono-1,5-lactone + Ubiquinol (R06620, EC 1.1.5.2). Catalysed by quinoprotein glucose dehydrogenase: gcd (CA12_06430).

Modules complete in this genome
- Pentose phosphate pathway (Pentose phosphate cycle) (M00004)
- PRPP biosynthesis, ribose-5P => PRPP (M00005)
- Pentose phosphate pathway, oxidative phase, glucose-6P => ribulose-5P (M00006)
- Pentose phosphate pathway, non-oxidative phase, fructose-6P => ribose-5P (M00007)
